L-valine biosynthesis in Hymenobacter aquaticus

Class: Amino-acid biosynthesis. Proteins placed by automatic annotation (unreviewed entries).

Sub-pathway: L-valine from pyruvate
Step 1 of 4: acetolactate synthase (EC 2.2.1.6). Genes: ilvN (E5K00_17900, A0A4Z0PXU4), ilvB (E5K00_17895, A0A4Z0PYZ3)
  2 pyruvate + H(+) = (2S)-2-acetolactate + CO2 [RHEA:25249]
Step 3 of 4: dihydroxy-acid dehydratase (EC 4.2.1.9). Genes: ilvD (E5K00_17890, A0A4Z0Q063)
  (2R)-2,3-dihydroxy-3-methylbutanoate = 3-methyl-2-oxobutanoate + H2O [RHEA:24809]
  (2R,3R)-2,3-dihydroxy-3-methylpentanoate = (S)-3-methyl-2-oxopentanoate + H2O [RHEA:27694]
Step 4 of 4: branched-chain-amino-acid transaminase (EC 2.6.1.42). Genes: E5K00_18760 (A0A4Z0PX54)
  L-valine + 2-oxoglutarate = 3-methyl-2-oxobutanoate + L-glutamate [RHEA:24813]
  L-leucine + 2-oxoglutarate = 4-methyl-2-oxopentanoate + L-glutamate [RHEA:18321]
  L-isoleucine + 2-oxoglutarate = (S)-3-methyl-2-oxopentanoate + L-glutamate [RHEA:24801]
Step 4 of 4: branched-chain-amino-acid transaminase (EC 2.6.1.42). Genes: ilvE (E5K00_17885, A0A4Z0PYY4)
  L-valine + 2-oxoglutarate = 3-methyl-2-oxobutanoate + L-glutamate [RHEA:24813]
  L-isoleucine + 2-oxoglutarate = (S)-3-methyl-2-oxopentanoate + L-glutamate [RHEA:24801]
  L-leucine + 2-oxoglutarate = 4-methyl-2-oxopentanoate + L-glutamate [RHEA:18321]

Not placed at a step:
Other members. Genes: ilvC (E5K00_17905, A0A4Z0PXC2)
